Reactions with no subsystem in Bacteroides uniformis ERR1022412
Subsystem of AGORA2 Bacteroides uniformis ERR1022412, a genome-scale metabolic model of Bacteroides uniformis ERR1022412, version 2.01. It holds 12 reactions and 3 genes.

1. ATP synthase (four protons for one ATP), periplasmatic
   ADP [cytosol] + 4 proton [periplasm] + hydrogenphosphate [cytosol] -> ATP [cytosol] + Water [cytosol] + 3 proton [cytosol]

2. cytochrome oxidase bd (ubiquinol-8: 2 protons), periplasmatic
   2 proton [cytosol] + 0.5 O2 [cytosol] + Ubiquinol-8 [cytosol] -> Water [cytosol] + 2 proton [periplasm] + Ubiquinone-8 [cytosol]

3. hydrogen:ferredoxin oxidoreductase, EC 1.12.7.2
   Reduced ferredoxin -> Oxidized ferredoxin + Hydrogen  (cytosol)

4. hydrogenase (ubiquinone-8: 2 protons), periplasmatic
   Hydrogen [cytosol] + 2 proton [cytosol] + Ubiquinone-8 [cytosol] -> 2 proton [periplasm] + Ubiquinol-8 [cytosol]

5. NADH dehydrogenase (ubiquinone-8 ), EC 1.6.5.3
   proton + Nicotinamide adenine dinucleotide - reduced + Ubiquinone-8 -> Nicotinamide adenine dinucleotide + Ubiquinol-8  (cytosol)
   Genes: ERR1022412.contigs.RAST.CDS.1615 or ERR1022412.contigs.RAST.CDS.3906

6. NADH dehydrogenase (ubiquinone-8 & 3.5 protons), periplasmatic
   4.5 proton [cytosol] + Nicotinamide adenine dinucleotide - reduced [cytosol] + Ubiquinone-8 [cytosol] -> 3.5 proton [periplasm] + Nicotinamide adenine dinucleotide [cytosol] + Ubiquinol-8 [cytosol]

7. NADH dehydrogenase (demethylmenaquinone-8 & 0 protons), EC 1.6.5.3
   2-Demethylmenaquinone 8 + proton + Nicotinamide adenine dinucleotide - reduced -> 2-Demethylmenaquinol 8 + Nicotinamide adenine dinucleotide  (cytosol)
   Genes: ERR1022412.contigs.RAST.CDS.3906 or ERR1022412.contigs.RAST.CDS.1615

8. Nitrate reductase (Ubiquinol-8), periplasmatic
   2 proton [cytosol] + Nitrate [cytosol] + Ubiquinol-8 [cytosol] -> Water [cytosol] + 2 proton [periplasm] + Nitrite [cytosol] + Ubiquinone-8 [cytosol]

9. Cytochrome c nitrite reductase, EC 1.7.2.2
   6 Ferricytochrome c + 2 Water + Ammonium <-> 6 Ferrocytochrome C + 8 proton + Nitrite  (cytosol)
   Genes: ERR1022412.contigs.RAST.CDS.2285

10. cytochrome oxidase bd (menaquinol-8: 2 protons), periplasmatic
   2 proton [cytosol] + Menaquinol 8 [cytosol] + 0.5 O2 [cytosol] -> Water [cytosol] + 2 proton [periplasm] + Menaquinone 8 [cytosol]

11. NADH dehydrogenase (menaquinone-8 & 0 protons), EC 1.6.5.3
   proton + Menaquinone 8 + Nicotinamide adenine dinucleotide - reduced -> Menaquinol 8 + Nicotinamide adenine dinucleotide  (cytosol)
   Genes: ERR1022412.contigs.RAST.CDS.1615 or ERR1022412.contigs.RAST.CDS.3906

12. bio1
   0.0030965 10-Formyltetrahydrofolate + 0.0030965 2-Demethylmenaquinone 8 + 0.0030965 5-Methyltetrahydrofolate + 0.0030965 acyl carrier protein + 0.025011 Peptidoglycan polymer (n subunits) + 0.0030965 Adenosylcobalamin + 0.42793 L-alanine + 0.0030965 S-Adenosyl-L-methionine + 0.2467 L-arginine + 0.20083 L-asparagine + 0.20083 L-aspartate + 40.1102 ATP + 0.0030965 calcium(2+) + 0.0030965 Chloride + 0.010648 cardiolipin (tetraoctadecanoyl, n-C18:0) + 0.010648 cardiolipin (14-methyl-hexadecanoyl, anteiso-C17) + 0.010648 cardiolipin (15-methyl-hexadecanoyl, iso-C17) + 0.0030965 Coenzyme A + 0.0030965 Co2+ + 0.025011 core oligosaccharide lipid A + 0.084104 CTP + 0.0030965 Cu2+ + 0.076147 L-cysteine + 0.01721 dATP + 0.014832 dCTP + 0.014832 dGTP + DNA replication + 0.02504 dTDP-L-rhamnose + 0.01721 dTTP + 0.0030965 Flavin adenine dinucleotide oxidized + 0.0030965 Fe2+ + 0.0030965 Fe3+ + 0.21909 L-glutamine + 0.21909 L-glutamate + 0.50987 Glycine + 0.0030965 Reduced glutathione + 0.13541 GTP + 35.5403 Water + 0.079264 L-histidine + 0.2418 L-isoleucine + 0.0030965 potassium + 0.02504 KDO(2)-lipid IV(A) with laurate + 0.37539 L-leucine + 0.28544 L-lysine + 0.1278 L-methionine + 0.0030965 magnesium + 0.0030965 Mn2+ + 0.0030965 Menaquinone 8 + 0.0030965 Nicotinamide adenine dinucleotide + 0.0030965 Nicotinamide adenine dinucleotide phosphate + 0.010648 phosphatidylethanolamine (dioctadecanoyl, n-C18:0) + 0.010648 Phosphatidylethanolamine (14-methyl-hexadecanoyl, anteiso-C17) + 0.010648 Phosphatidylethanolamine (15-methyl-hexadecanoyl, iso-C17) + 0.010648 Phosphatidylglycerol (dioctadecanoyl, n-C18:0) + 0.010648 Phosphatidylglycerol (14-methyl-hexadecanoyl, anteiso-C17) + 0.010648 Phosphatidylglycerol (15-methyl-hexadecanoyl, iso-C17) + 0.15452 L-phenylalanine + 0.0030965 Protoheme + 0.18435 L-proline + Protein biosynthesis + 0.0030965 Putrescine + 0.0030965 Pyridoxal 5-phosphate + 0.0030965 Ubiquinone-8 + 0.0030965 Riboflavin + RNA transcription + 0.17946 L-serine + 0.0030965 Siroheme + 0.0030965 sulfate + 0.0030965 Spermidine + 0.0030965 5,6,7,8-Tetrahydrofolate + 0.0030965 Thiamine diphosphate + 0.21107 L-threonine + 0.047202 L-tryptophan + 0.12068 L-tyrosine + 0.025011 Undecaprenyl diphosphate + 0.090832 UTP + 0.35223 L-valine + 0.0030965 Zinc -> 0.025011 Peptidoglycan polymer (n-1 subunits) + 40 ADP + 0.0030965 apoprotein + Produced biomass + 0.0030965 Cobinamide + 0.0030965 5,6-Dimethylbenzimidazole + 40 proton + 39.9969 hydrogenphosphate + 0.4846 Diphosphate  (cytosol)

Genes: ERR1022412.contigs.RAST.CDS.1615, ERR1022412.contigs.RAST.CDS.3906, ERR1022412.contigs.RAST.CDS.2285